Urea degradation in Weizmannia acidilactici

Class: Nitrogen metabolism. Proteins placed by automatic annotation (unreviewed entries).

Sub-pathway: CO(2) and NH(3) from urea (urease route)
Step 1 of 1: urease (EC 3.5.1.5). Genes: ureA (BpJC7_24190, A0A5J4J8A0), ureC (BpJC7_24210, A0A5J4JKP6), ureB (BpJC7_24200, A0A5J4JL66)
  urea + 2 H2O + H(+) = hydrogencarbonate + 2 NH4(+) [RHEA:20557]
